Menaquinone biosynthesis in Legionella geestiana

Class: Quinol/quinone metabolism. Proteins placed by automatic annotation (unreviewed entries).

Sub-pathway: menaquinol from 1,4-dihydroxy-2-naphthoate
Step 2 of 2: demethylmenaquinone methyltransferase (EC 2.1.1.163); 2-methoxy-6-polyprenyl-1,4-benzoquinol methylase (EC 2.1.1.201). Genes: ubiE (Lgee_1910, A0A0W0TNR7)
  a 2-demethylmenaquinol + S-adenosyl-L-methionine = a menaquinol + S-adenosyl-L-homocysteine + H(+) [RHEA:42640]
  a 2-methoxy-6-(all-trans-polyprenyl)benzene-1,4-diol + S-adenosyl-L-methionine = a 5-methoxy-2-methyl-3-(all-trans-polyprenyl)benzene-1,4-diol + S-adenosyl-L-homocysteine + H(+) [RHEA:28286]
